Gut microbiome atlas model msp_0254: Citrate cycle (TCA cycle)
Organism: unclassified Lachnoclostridium (metagenomic species pangenome msp_0254)
8 reactions.
The model file names no subsystems; reactions are grouped by the subsystem or pathway that their identifiers have in BiGG, VMH, KEGG or MetaCyc, so a group may be only a fragment of its pathway.

1. Oxalosuccinate:NADP+ oxidoreductase (decarboxylating) (rxn00199), EC 1.1.1.42
   H+ + Oxalosuccinate -> CO2 + 2-Oxoglutarate  (cytosol)

2. Pyruvate:carbon-dioxide ligase (ADP-forming) (rxn00250), EC 6.4.1.1
   ATP + Pyruvate + H2CO3 <-> ADP + Phosphate + Oxaloacetate + H+  (cytosol)

3. (S)-Malate hydro-lyase (rxn00799), EC 4.2.1.2
   L-Malate <-> H2O + Fumarate  (cytosol)

4. Succinate:ubiquinone oxidoreductase (rxn06109), EC 1.3.5.1
   Succinate + Q <-> Fumarate + QH2  (cytosol)

5. citrate hydro-lyase (rxn00974), EC 4.2.1.3, 4.2.1.4
   Citrate <-> H2O + cis-Aconitate  (cytosol)

6. isocitrate hydro-lyase (rxn01388), EC 4.2.1.3
   Isocitrate <-> H2O + cis-Aconitate  (cytosol)

7. Isocitrate:NADP+ oxidoreductase (decarboxylating) (rxn01387), EC 1.1.1.42
   NADPH + H+ + Oxalosuccinate -> NADP + Isocitrate  (cytosol)

8. Isocitrate:NAD+ oxidoreductase (decarboxylating) (rxn00505), EC 1.1.1.41, 1.1.1.286
   NAD + Isocitrate -> NADH + CO2 + 2-Oxoglutarate  (cytosol)